Coenzyme F420 biosynthesis in Haloterrigena turkmenica DSM 5511

Class: Cofactor biosynthesis. Proteins placed by automatic annotation (unreviewed entries).

Member: coenzyme F420-0:L-glutamate ligase (EC 6.3.2.31); coenzyme F420-1:gamma-L-glutamate ligase (EC 6.3.2.34). Genes: cofE (Htur_3571, D2RR37)
  oxidized coenzyme F420-0 + GTP + L-glutamate = oxidized coenzyme F420-1 + GDP + phosphate + H(+) [RHEA:30555]
  oxidized coenzyme F420-1 + GTP + L-glutamate = oxidized coenzyme F420-2 + GDP + phosphate + H(+) [RHEA:30523]
Member: 2-phospho-L-lactate transferase (EC 2.7.8.28). Genes: cofD (Htur_1894, D2RSK3)
  (2S)-lactyl-2-diphospho-5'-guanosine + 7,8-didemethyl-8-hydroxy-5-deazariboflavin = oxidized coenzyme F420-0 + GMP + H(+) [RHEA:63444]
Other members. Genes: Htur_2784 (D2RXD3)
